Dimethylallyl diphosphate biosynthesis in Methylotuvimicrobium alcaliphilum 20Z

Class: Isoprenoid biosynthesis. Proteins placed by automatic annotation (unreviewed entries).

Sub-pathway: dimethylallyl diphosphate from (2E)-4-hydroxy-3-methylbutenyl diphosphate
Step 1 of 1: 4-hydroxy-3-methylbut-2-enyl diphosphate reductase (EC 1.17.7.4). Genes: ispH (MEALZ_0404, G4SXP9)
  isopentenyl diphosphate + 2 oxidized [2Fe-2S]-[ferredoxin] + H2O = (2E)-4-hydroxy-3-methylbut-2-enyl diphosphate + 2 reduced [2Fe-2S]-[ferredoxin] + 2 H(+) [RHEA:24488]
  dimethylallyl diphosphate + 2 oxidized [2Fe-2S]-[ferredoxin] + H2O = (2E)-4-hydroxy-3-methylbut-2-enyl diphosphate + 2 reduced [2Fe-2S]-[ferredoxin] + 2 H(+) [RHEA:24825]
